One subsystem of EMBL GEMs Ureaplasma diversum NCTC 246, a genome-scale metabolic model of Ureaplasma diversum NCTC 246: 5 reactions and 1 gene.
The model file names no subsystems; reactions are grouped by the subsystem or pathway that their identifiers have in BiGG, VMH, KEGG or MetaCyc, so a group may be only a fragment of its pathway.

1. Benzoylsuccinyl-CoA thiolase
   Coenzyme A + 4 H+ + O-Succinylbenzoyl-CoA <-> Succinyl-CoA + Benzoyl-CoA  (cytosol)

2. Benzaldehyde dehydrogenase, EC 1.2.1.29
   H2O + Nicotinamide adenine dinucleotide + Benzaldehyde -> 2 H+ + Nicotinamide adenine dinucleotide - reduced + Benzoate  (cytosol)
   Genes: WP_038102319.1

3. VNDH 2, EC 1.2.1.64
   H2O + Nicotinamide adenine dinucleotide + 4-Hydroxybenzaldehyde -> 4-Hydroxybenzoate + 2 H+ + Nicotinamide adenine dinucleotide - reduced  (cytosol)
   Genes: WP_038102319.1

4. 4-hydroxybenzoate--coenzyme A ligase, EC 6.2.1.27
   4-Hydroxybenzoate + ATP + Coenzyme A -> AMP + Diphosphate + 4 hydroxybenoyl CoA  (cytosol)

5. 4-hydroxybenzoylCoA reducatse
   6 H+ + 4 hydroxybenoyl CoA + Ferredoxin (reduced form 4:2) -> H2O + Benzoyl-CoA + Ferredoxin (oxidized form 4:2)  (cytosol)

Subsystem: Aromatic Compound degradation